Pathway: Arginine biosynthesis - Pseudodesulfovibrio portus
KEGG pathway ppor00220
Organism: Pseudodesulfovibrio portus (Prokaryotes > Bacteria > Thermodesulfobacteriota > Pseudodesulfovibrio)
Genes are placed on KEGG's reference pathway by orthology. The organism may not use every step.
Class: Metabolism > Amino acid metabolism

Ornithine biosynthesis, glutamate => ornithine (module M00028, complete in this genome):
(1) L-Glutamate => N-Acetyl-L-glutamate. Acetyl-CoA + L-Glutamate <=> CoA + N-Acetyl-L-glutamate (R00259, EC 2.3.1.1). Catalysed by amino-acid N-acetyltransferase: JCM14722_19610; glutamate N-acetyltransferase / amino-acid N-acetyltransferase: argJ (JCM14722_14650).
(2) N-Acetyl-L-glutamate => N-Acetyl-L-glutamate 5-phosphate. ATP + N-Acetyl-L-glutamate <=> ADP + N-Acetyl-L-glutamate 5-phosphate (R02649, EC 2.7.2.8). Catalysed by acetylglutamate kinase: argB (JCM14722_10990).
(3) N-Acetyl-L-glutamate 5-phosphate => N-Acetyl-L-glutamate 5-semialdehyde. N-Acetyl-L-glutamate 5-semialdehyde + Orthophosphate + NADP+ <=> N-Acetyl-L-glutamate 5-phosphate + NADPH + H+ (R03443, EC 1.2.1.38). Catalysed by N-acetyl-gamma-glutamyl-phosphate reductase: argC (JCM14722_08870).
(4) N-Acetyl-L-glutamate 5-semialdehyde => N-Acetylornithine. N-Acetylornithine + 2-Oxoglutarate <=> N-Acetyl-L-glutamate 5-semialdehyde + L-Glutamate (R02283, EC 2.6.1.11). Catalysed by acetylornithine/N-succinyldiaminopimelate aminotransferase: argD (JCM14722_02560).
(5) N-Acetylornithine <=> L-Ornithine. N-Acetylornithine + L-Glutamate <=> L-Ornithine + N-Acetyl-L-glutamate (R02282, EC 2.3.1.35). Catalysed by glutamate N-acetyltransferase / amino-acid N-acetyltransferase: argJ.

Arginine biosynthesis, ornithine => arginine (module M00844, complete in this genome):
(1) Carbamoyl phosphate + L-Ornithine => L-Citrulline. Carbamoyl phosphate + L-Ornithine <=> Orthophosphate + L-Citrulline (R01398, EC 2.1.3.3). Catalysed by ornithine carbamoyltransferase: argF (JCM14722_06560).
(2) L-Citrulline + L-Aspartate => N-(L-Arginino)succinate. ATP + L-Citrulline + L-Aspartate <=> AMP + Diphosphate + N-(L-Arginino)succinate (R01954, EC 6.3.4.5). Catalysed by argininosuccinate synthase: argG (JCM14722_06550).
(3) N-(L-Arginino)succinate => L-Arginine + Fumarate. N-(L-Arginino)succinate <=> Fumarate + L-Arginine (R01086, EC 4.3.2.1). Catalysed by argininosuccinate lyase: argH (JCM14722_06540).

Ornithine-ammonia cycle (module M00978, partly present):
(1) Ammonia => L-Glutamine. ATP + L-Glutamate + Ammonia <=> ADP + Orthophosphate + L-Glutamine (R00253, EC 6.3.1.2). Catalysed by glutamine synthetase: glnA (JCM14722_18690), glnN (JCM14722_24060).
(2) L-Glutamine => Carbamoyl phosphate. 2 ATP + L-Glutamine + HCO3- + H2O <=> 2 ADP + Orthophosphate + L-Glutamate + Carbamoyl phosphate (R00575, EC 6.3.5.5). Catalysed by carbamoyl-phosphate synthase large subunit: carB (JCM14722_07060); carbamoyl-phosphate synthase small subunit: carA (JCM14722_28110).
(3) Carbamoyl phosphate => L-Citrulline. Reaction R01398 (argF), as in step 1 of module M00844.
(4) L-Citrulline => N-(L-Arginino)succinate. Reaction R01954 (argG), as in step 2 of module M00844.
(5) N-(L-Arginino)succinate => L-Arginine. Reaction R01086 (argH), as in step 3 of module M00844.
(6) L-Arginine => CO2 + Ammonia. Reaction R13308. No gene is listed for this step.

Further reactions:
* L-Glutamate <=> Ammonia. L-Glutamate + NAD+ + H2O <=> 2-Oxoglutarate + Ammonia + NADH + H+ (R00243, EC 1.4.1.2). Catalysed by glutamate dehydrogenase: JCM14722_06660.
* L-Glutamine => Ammonia. L-Glutamine + H2O <=> L-Glutamate + Ammonia (R00256, EC 3.5.1.2, 6.3.5.5). Catalysed by carbamoyl-phosphate synthase large subunit: carB; carbamoyl-phosphate synthase small subunit: carA; phosphoribosylformylglycinamidine synthase subunit PurQ / glutaminase: purQ (JCM14722_03060).
* 2-Oxoglutarate => L-Glutamate. L-Aspartate + 2-Oxoglutarate <=> Oxaloacetate + L-Glutamate (R00355, EC 2.6.1.1). Catalysed by aspartate aminotransferase: aspB (JCM14722_21280); aspartate aminotransferase: JCM14722_13380.

Compounds on the reference map, across all species:
CO2; Ammonia; L-Glutamate; 2-Oxoglutarate; L-Aspartate; L-Arginine; L-Glutamine; L-Ornithine; Urea; Fumarate; Carbamoyl phosphate; L-Citrulline; N-Acetylornithine; N-Acetyl-L-glutamate; Urea-1-carboxylate; N-Acetyl-L-glutamate 5-semialdehyde; N-(L-Arginino)succinate; N-Acetyl-L-glutamate 5-phosphate; N-Acetyl-L-citrulline; LysW-L-glutamate; LysW-L-glutamyl 5-phosphate; LysW-L-glutamate 5-semialdehyde; LysW-L-ornithine

Modules complete in this genome:
* Ornithine biosynthesis, glutamate => ornithine (M00028)
* Arginine biosynthesis, ornithine => arginine (M00844)

Related pathways:
* Citrate cycle (TCA cycle); Pyrimidine metabolism; Alanine, aspartate and glutamate metabolism; Arginine and proline metabolism; D-Amino acid metabolism; Nitrogen metabolism
